UDP-alpha-D-glucuronate biosynthesis in Aestuariibaculum suncheonense

Class: Nucleotide-sugar biosynthesis. Proteins placed by automatic annotation (unreviewed entries).

Sub-pathway: UDP-alpha-D-glucuronate from UDP-alpha-D-glucose
Step 1 of 1: UDP-glucose 6-dehydrogenase (EC 1.1.1.22). Genes: ICJ84_00050 (A0A8J6Q4K4)
  UDP-alpha-D-glucose + 2 NAD(+) + H2O = UDP-alpha-D-glucuronate + 2 NADH + 3 H(+) [RHEA:23596]
